A KEGG organism pathway
Organism: Pediculus humanus corporis (human body louse) (Eukaryotes > Animals > Insects > other Insecta)
The steps and any description are KEGG's general ones. This genome's genes are matched to them by orthology.

Reactions:
* Imidazole-4-acetaldehyde => Imidazole-4-acetate. Imidazole-4-acetaldehyde + NAD+ + H2O <=> Imidazole-4-acetate + NADH + H+ (R04065, EC 1.2.1.3). Catalysed by aldehyde dehydrogenase (NAD+): Phum_PHUM307790, Phum_PHUM222120; aldehyde dehydrogenase family 7 member A1: Phum_PHUM233600.
* Carnosine => L-Histidine. Carnosine + H2O <=> beta-Alanine + L-Histidine (R01166, EC 3.4.13.18). Catalysed by cytosolic nonspecific dipeptidase: Phum_PHUM537060.
* Carnosine => beta-Alanyl-N(pi)-methyl-L-histidine. S-Adenosyl-L-methionine + Carnosine <=> S-Adenosyl-L-homocysteine + beta-Alanyl-N(pi)-methyl-L-histidine (R02144, EC 2.1.1.22). Catalysed by carnosine N-methyltransferase: Phum_PHUM527210.

The pathway described above: Histidine metabolism - Pediculus humanus corporis (human body louse)
KEGG pathway phu00340
Class: Metabolism > Amino acid metabolism
